Organism: Citrus clementina
Source: MapMan bin assignment (PLAZA 5.0)

Genes assigned to this bin (1):
- LOC18042453 (probable disease resistance protein At4g33300)

MapMan bin: External stimuli response > pathogen > effector-triggered immunity (ETI) network > TNL-mediated effector-triggered immunity > regulatory protein (ADR)
Identifier: 26.9.2.1.2
Parent bin: External stimuli response > pathogen > effector-triggered immunity (ETI) network > TNL-mediated effector-triggered immunity
